One subsystem of EMBL GEMs Jeotgalibacillus campisalis SF 57, a genome-scale metabolic model of Jeotgalibacillus campisalis SF 57: 4 reactions and 3 genes.
The model file names no subsystems; reactions are grouped by the subsystem or pathway that their identifiers have in BiGG, VMH, KEGG or MetaCyc, so a group may be only a fragment of its pathway.

1. 6-phospho-beta-galactosidase
   H2O + Lactose-6-phosphate → D-Glucose + D-Galactose 6-phosphate  (cytosol)
   Genes: WP_041055237.1

2. Galactose-6-phosphate isomerase
   D-Galactose 6-phosphate ⇌ D-Tagatose 6-phosphate  (cytosol)

3. Galactose 1 phosphate uridylyltransferase, EC 2.7.7.64
   Alpha-D-Galactose 1-phosphate + H+ + UTP ⇌ Diphosphate + UDPgalactose  (cytosol)
   Genes: WP_041061753.1

4. Raffinose galactohydrolase, EC 3.2.1.22
   H2O + Raffinose → D-Galactose + Sucrose  (cytosol)
   Genes: WP_041061583.1

Subsystem: Galactose metabolism